Protein neddylation in Panicum miliaceum

Class: Protein modification. Proteins placed by automatic annotation (unreviewed entries).

Other members. Genes: C2845_PM08G09630 (A0A3L6QYU7), C2845_PM02G43210 (A0A3L6SF12), C2845_PM07G06320 (A0A3L6SRW7), C2845_PM01G21920 (A0A3L6TSQ0)
